beta-Alanine metabolism in Aeromonas bestiarum
Subsystem of Aeromonas_bestiarum_S6_bc6__testmultiplegenomes_RAST_fbamodel_SEED_model (TheMEMOLab/SalmonMicrobialGenomeAtlas_SMGA), a genome-scale metabolic model of Aeromonas bestiarum. It holds 4 reactions and 8 genes.
The model file names no subsystems; reactions are grouped by the subsystem or pathway that their identifiers have in BiGG, VMH, KEGG or MetaCyc, so a group may be only a fragment of its pathway.

1. 3 Oxopropanoate NAD plus oxidoreductase decarboxylating CoA acetylating, EC 1.2.1.18, 1.2.1.27
   NAD + CoA + 3-Oxopropanoate <-> NADH + CO2 + Acetyl-CoA  (cytosol_0)
   Genes: Aeromonas_bestiarum_S6_bc6__testmultiplegenomes.RAST.CDS.1039

2. L-Alanine:3-oxopropanoate aminotransferase, EC 2.6.1.18
   L-Alanine + 3-Oxopropanoate <-> Pyruvate + beta-Alanine  (cytosol_0)
   Genes: Aeromonas_bestiarum_S6_bc6__testmultiplegenomes.RAST.CDS.3470 or Aeromonas_bestiarum_S6_bc6__testmultiplegenomes.RAST.CDS.3808 or Aeromonas_bestiarum_S6_bc6__testmultiplegenomes.RAST.CDS.3471

3. 3 aminopropanal NAD plus oxidoreductase, EC 1.2.1.-, 1.2.1.19, 1.2.1.3
   NADH + 2 H+ + beta-Alanine <-> H2O + NAD + 3-Aminopropanal  (cytosol_0)
   Genes: Aeromonas_bestiarum_S6_bc6__testmultiplegenomes.RAST.CDS.3806 or Aeromonas_bestiarum_S6_bc6__testmultiplegenomes.RAST.CDS.200 or Aeromonas_bestiarum_S6_bc6__testmultiplegenomes.RAST.CDS.2181

4. Pantoate beta alanine ligase AMP forming, EC 6.3.2.1
   ATP + beta-Alanine + Pantoate -> PPi + AMP + 2 H+ + PAN  (cytosol_0)
   Genes: Aeromonas_bestiarum_S6_bc6__testmultiplegenomes.RAST.CDS.4440